Organism: Capsicum annuum
Source: MapMan bin assignment (PLAZA 5.0)

CaCA family (19):
CAN.G1870.5, CAN.G79.62, CAN.G1989.8, CAN.G595.4, CAN.G162.25, CAN.G189.71, CAN.G780.6, CAN.G1870.6, CAN.G954.15, CAN.G790.44, CAN.G5.18, CAN.G585.12, CAN.G541.6, CAN.G1270.5, CAN.G189.72, CAN.G1237.42, CAN.G739.3, CAN.G1132.11, CAN.G1280.3

Family (13):
CAN.G126.34, CAN.G1339.7, CAN.G1349.13, CAN.G140.27, CAN.G1562.6, CAN.G308.5, CAN.G312.11, CAN.G394.80, CAN.G492.80, CAN.G518.13, CAN.G575.15, CAN.G87.1, CAN.G983.4

MapMan bin: Solute transport > carrier-mediated transport > CDF superfamily
Identifier: 24.2.9
Parent bin: Solute transport > carrier-mediated transport
Child terms with annotated genes: Solute transport > carrier-mediated transport > CDF superfamily > CaCA family (19); Solute transport > carrier-mediated transport > CDF superfamily > CDF family (13)
